Organism: Nocardia ninae NBRC 108245. Proteins placed by automatic annotation (unreviewed entries).

Sub-pathway: D-ribose 5-phosphate from beta-D-ribopyranose
Step 2 of 2: ribokinase (EC 2.7.1.15). Genes: rbsK (NN4_67890, A0A511MNT4)
  D-ribose + ATP = D-ribose 5-phosphate + ADP + H(+) [RHEA:13697]

Pathway: D-ribose degradation (carbohydrate metabolism) in Nocardia ninae NBRC 108245.
